EMBL GEMs Mycobacterium arosiense ATCC BAA 1401 DSM 45069: Reactions with no subsystem
Organism: Mycobacterium arosiense ATCC BAA 1401 DSM 45069
20 reactions and 15 genes.

reaction | equation | compartment | EC | gene rule | PMID
ASR2: Arsenate reductase (thioredoxin) | Arsenate + Reduced thioredoxin -> Arsenite + H2O + Oxidized thioredoxin | cytosol | 1.20.4.4 | WP_007170249.1 | -
CMLDC: 4 carboxymuconolactone decarboxylase | 4-Carboxymuconolactone -> CO2 + H+ + 5-Oxo-4,5-dihydrofuran-2-acetate | cytosol | 4.1.1.44 | WP_083066674.1 | -
CYSTAi: Cysteine transaminase irreversible | L-Glutamate + Mercaptopyruvate -> 2-Oxoglutarate + L-Cysteine | cytosol | 2.6.1.3 | WP_083067342.1 | -
CYSLY3: Cysteine lyase (nadph) | L-Cysteine + H+ + Nicotinamide adenine dinucleotide phosphate - reduced -> L-Alanine + Hydrogen sulfide + Nicotinamide adenine dinucleotide phosphate | cytosol | - | WP_083063926.1 | -
Growth: Biomass reaction | 0.000215957 10-Formyltetrahydrofolate + 0.497466 L-Alanine + 0.000215957 S-Adenosyl-L-methionine + 0.286451 L-Arginine + 0.233442 L-Asparagine + 0.233442 L-Aspartate + 52.4155 ATP + 0.00504062 Calcium + 0.00504062 Chloride + 0.000557809 Coenzyme A + 9.68419e-05 Co2+ + 0.129292 CTP + 0.000686609 Cu2+ + 0.0886878 L-Cysteine + 0.0253397 DATP + 0.0261638 DCTP + 0.0261638 DGTP + 0.0253397 DTTP + 0.000215957 Flavin adenine dinucleotide oxidized + 0.00650293 Fe2+ + 0.00756142 Fe3+ + 0.254849 L-Glutamine + 0.254849 L-Glutamate + 0.59329 Glycine + 0.208303 GTP + 47.0666 H2O + 0.0917461 L-Histidine + 0.281354 L-Isoleucine + 0.189029 Potassium + 0.436303 L-Leucine + 0.332324 L-Lysine + 0.148832 L-Methionine + 0.00840103 Magnesium + 0.000215957 5,10-Methylenetetrahydrofolate + 0.000669178 Mn2+ + 9.68419e-05 Menaquinol 8 + 0.00177318 Nicotinamide adenine dinucleotide + 0.000432883 Nicotinamide adenine dinucleotide phosphate + 0.179414 L-Phenylalanine + 0.214074 L-Proline + 0.000215957 Pyridoxal 5'-phosphate + 0.000215957 Riboflavin + 0.208977 L-Serine + 0.004201 Sulfate + 0.000215957 5,6,7,8-Tetrahydrofolate + 0.000215957 Thiamine diphosphate + 0.245675 L-Threonine + 0.0550478 L-Tryptophan + 0.133541 L-Tyrosine + 0.0968419 Undecaprenyl-diphospho-N-acetylmuramoyl-(N-acetylglucosamine)-L-ala-D-glu-meso-2,6-diaminopimeloyl-D-ala-D-ala + 0.139553 UTP + 0.409798 L-Valine + 0.000330231 Zinc -> 52.2462 ADP + 52.2462 H+ + 52.242 Phosphate + 0.749462 Diphosphate | cytosol | - | - | -
SHSL1_1: O succinylhomoserine lyase  L cysteine | L-Cysteine + O-Succinyl-L-homoserine -> H+ + Succinate + L Cystathionine | cytosol | - | - | -
CYSTGL_1: Cystathionine g lyase | H2O + L Cystathionine -> 2-Oxobutanoate + L-Cysteine + Ammonium | cytosol | - | WP_083067153.1 | -
CYSTL_1: Cystathionine b lyase | H2O + L Cystathionine -> L-Homocysteine + Ammonium + Pyruvate | cytosol | - | WP_083067153.1 | -
ECOAH5_2: 3 hydroxyacyl CoA dehydratase  3 hydroxydodecanoyl CoA | (S)-3-Hydroxydodecanoyl-CoA <-> H2O + Trans Dodec 2 enoyl CoA | cytosol | - | WP_083064415.1 or WP_083064497.1 | -
KARA1i: Acetohydroxy acid isomeroreductase | (S)-2-Acetolactate + H+ + Nicotinamide adenine dinucleotide phosphate - reduced -> (R)-2,3-Dihydroxy-3-methylbutanoate + Nicotinamide adenine dinucleotide phosphate | cytosol | 1.1.1.86 | WP_083065411.1 | -
KAT2: 3-ketoacyl-CoA thiolase | 3-Oxohexanoyl-CoA + Coenzyme A -> Acetyl-CoA + Butanoyl-CoA | cytosol | 2.3.1.9 | WP_083065515.1 or WP_083065793.1 | -
HMGCOASi: Hydroxymethylglutaryl CoA synthase (ir) | Acetoacetyl-CoA + Acetyl-CoA + H2O -> Coenzyme A + H+ + Hydroxymethylglutaryl CoA | cytosol | 2.3.3.10 | WP_083065777.1 | -
KAT3: 3-ketoacyl-CoA thiolase | 3-Oxooctanoyl-CoA + Coenzyme A -> Acetyl-CoA + Hexanoyl-CoA (n-C6:0CoA) | cytosol | 2.3.1.9 | WP_083065515.1 or WP_083065793.1 | -
KAT4: 3-ketoacyl-CoA thiolase | 3-Oxodecanoyl-CoA + Coenzyme A -> Acetyl-CoA + Octanoyl-CoA (n-C8:0CoA) | cytosol | 2.3.1.9 | WP_083065515.1 or WP_083065793.1 | -
KAT5: 3-ketoacyl-CoA thiolase | 3-Oxododecanoyl-CoA + Coenzyme A -> Acetyl-CoA + Decanoyl-CoA (n-C10:0CoA) | cytosol | 2.3.1.9 | WP_083065515.1 or WP_083065793.1 | -
KAT6: 3-ketoacyl-CoA thiolase | 3-Oxotetradecanoyl-CoA + Coenzyme A -> Acetyl-CoA + Dodecanoyl-CoA (n-C12:0CoA) | cytosol | 2.3.1.9 | WP_083065515.1 or WP_083065793.1 | -
KAT7: 3-ketoacyl-CoA thiolase | 3-Oxohexadecanoyl-CoA + Coenzyme A -> Acetyl-CoA + Tetradecanoyl-CoA (n-C14:0CoA) | cytosol | 2.3.1.9 | WP_083065515.1 or WP_083065793.1 | -
OP4ENH3 | H2O + 2-Oxopent-4-enoate -> 4-Hydroxy-2-oxopentanoate | cytosol | 4.2.1.80 | WP_083064448.1 | -
PGM_1: Phosphoglycerate mutase | 3-Phospho-D-glycerate <-> D-Glycerate 2-phosphate | cytosol | 5.4.2.12 | WP_083063167.1 or WP_083065723.1 | -
PPGKr | D-Glucose 6-phosphate + H2O -> D-Glucose + Phosphate | cytosol | 3.1.3.9 | WP_083063859.1 | -

Genes: WP_007170249.1, WP_083066674.1, WP_083063926.1, WP_083067342.1, WP_083067153.1, WP_083064415.1, WP_083064497.1, WP_083065777.1, WP_083065411.1, WP_083065515.1, WP_083065793.1, WP_083064448.1, WP_083063167.1, WP_083065723.1, WP_083063859.1